Chlorocyclohexane and chlorobenzene degradation in Pandoraea fibrosis
Subsystem of 1891094.4 (emmamglass/ProbioticsAndWomensHealth), a genome-scale metabolic model of Pandoraea fibrosis. It holds 12 reactions and 19 genes.
The model file names no subsystems; reactions are grouped by the subsystem or pathway that their identifiers have in BiGG, VMH, KEGG or MetaCyc, so a group may be only a fragment of its pathway.
Gene identifiers with a prefix, such as avi:Avi_5318, appear to be sequence matches in KEGG and can belong to other species.

- 4-Chlorocatechol + O2 => 5-Chloro-2-hydroxymuconic semialdehyde + H+ in the cytosol. rxn03706 (EC 1.13.11.2), encoded by avi:Avi_5318 or fam:OYT1_ch0909 or pmeg:FNZ07_18415 or rxy:Rxyl_1033 or trb:HB776_22600 or nno:NONO_c44050.
- trans-4-Carboxymethylenebut-2-en-4-olide + H2O <=> Maleylacetate + H+ in the cytosol. 4-carboxymethylenebut-2-en-4-olide lactonohydrolase (EC 3.1.1.45), encoded by pfib:PI93_004995 or mtai:Mtai_v1c03880 or sur:STAUR_0651 or pfib:PI93_012050 or llu:AKJ09_01258 or rta:Rta_03090 or pfib:PI93_023720.
- 4-Carboxymethylenebut-2-en-4-olide + H2O <=> H+ + Maleylacetate in the cytosol. 4-Carboxymethylenebut-2-en-4-olide lactonohydrolase (EC 3.1.1.45), encoded by pfib:PI93_004995 or mtai:Mtai_v1c03880 or sur:STAUR_0651 or pfib:PI93_012050 or llu:AKJ09_01258 or rta:Rta_03090 or pfib:PI93_023720.
- 2,5-Dichloro-carboxymethylenebut-2-en-4-olide + H2O => 2,5-Dichloro-4-oxohex-2-enedioate + H+ in the cytosol. 4-carboxymethylenebut-2-en-4-olide lactonohydrolase (EC 3.1.1.45), encoded by pfib:PI93_004995 or mtai:Mtai_v1c03880 or sur:STAUR_0651 or pfib:PI93_012050 or llu:AKJ09_01258 or rta:Rta_03090 or pfib:PI93_023720.
- 2,3,5-Trichlorodienelactone + H2O => 2,3,5-Trichloromaleylacetate + H+ in the cytosol. 2,3,5-trichlorodienelactone lactonohydrolase (EC 3.1.1.45), encoded by pfib:PI93_004995 or mtai:Mtai_v1c03880 or sur:STAUR_0651 or pfib:PI93_012050 or llu:AKJ09_01258 or rta:Rta_03090 or pfib:PI93_023720.
- H2O + Chloroacetic acid <=> H+ + Cl- + Glycolate in the cytosol. Chloroacetic acid halidohydrolase (EC 3.8.1.2, 3.8.1.3), encoded by nah:F5544_13160 or pfib:PI93_016750 or mtem:GCE86_06525 or papi:SG18_20420.
- 2,4,5-Trichloro-2,5-cyclohexadiene-1-ol + H2O <=> 2,5-Dichloro-2,5-cyclohexadiene-1,4-diol + H+ + Cl- in the cytosol. LINB2-RXN (EC 3.8.1.5), encoded by dia:Dtpsy_1592.
- 1,3,4,6-Tetrachloro-1,4-cyclohexadiene + H2O <=> H+ + Cl- + 2,4,5-Trichloro-2,5-cyclohexadiene-1-ol in the cytosol. 1,3,4,6-Tetrachloro-1,4-cyclohexadiene chlorohydrolase (EC 3.8.1.5), encoded by dia:Dtpsy_1592.
- beta-BHC + H2O <=> beta-2,3,4,5,6-Pentachlorocyclohexanol + H+ + Cl- in the cytosol. beta-hexachlorocyclohexane halidohydrolase (EC 3.8.1.5), encoded by dia:Dtpsy_1592.
- H2O + beta-2,3,4,5,6-Pentachlorocyclohexanol <=> beta-2,3,5,6-Tetrachloro-1,4-cyclohexanediol + H+ + Cl- in the cytosol. beta-2,3,4,5,6-Pentachlorocyclohexanol halidohydrolase (EC 3.8.1.5), encoded by dia:Dtpsy_1592.
- 3-Chloro-cis,cis-muconate + H+ <=> Protoanemonin + CO2 + Cl- in the cytosol. rxn03691 (EC 5.5.1.1), encoded by mtem:GCE86_07790.
- Protoanemonin + H2O <=> cis-Acetylacrylate + H+ in the cytosol. Protoanemonin lactonohydrolase (EC 3.1.1.45), encoded by pfib:PI93_004995 or mtai:Mtai_v1c03880 or sur:STAUR_0651 or pfib:PI93_012050 or llu:AKJ09_01258 or rta:Rta_03090 or pfib:PI93_023720.